Organism: Capsella rubella
Source: PlantRegMap
Method: promoter scan with the factor's binding motif, no further support

Genes with the motif in their promoter (384):
Carubv10000111m.g, Carubv10000306m.g, Carubv10000342m.g, Carubv10000352m.g, Carubv10000437m.g, Carubv10000531m.g, Carubv10000540m.g, Carubv10000694m.g, Carubv10000801m.g, Carubv10000959m.g, Carubv10001052m.g, Carubv10001062m.g, Carubv10001145m.g, Carubv10001185m.g, Carubv10001285m.g, Carubv10001297m.g, Carubv10001325m.g, Carubv10001340m.g, Carubv10001421m.g, Carubv10001458m.g, Carubv10001472m.g, Carubv10001559m.g, Carubv10001581m.g, Carubv10001692m.g, Carubv10001704m.g,
Carubv10001915m.g, Carubv10001946m.g, Carubv10001963m.g, Carubv10002196m.g, Carubv10002328m.g, Carubv10002357m.g, Carubv10002382m.g, Carubv10002558m.g, Carubv10002726m.g, Carubv10002823m.g, Carubv10002886m.g, Carubv10002911m.g, Carubv10003028m.g, Carubv10003085m.g, Carubv10003134m.g, Carubv10003260m.g, Carubv10003279m.g, Carubv10003452m.g, Carubv10003524m.g, Carubv10003527m.g, Carubv10003562m.g, Carubv10003627m.g, Carubv10003789m.g, Carubv10003958m.g, Carubv10004011m.g,
Carubv10004051m.g, Carubv10004132m.g, Carubv10004162m.g, Carubv10004245m.g, Carubv10004396m.g, Carubv10004466m.g, Carubv10004497m.g, Carubv10004517m.g, Carubv10004522m.g, Carubv10004544m.g, Carubv10004557m.g, Carubv10004560m.g, Carubv10004729m.g, Carubv10004778m.g, Carubv10004807m.g, Carubv10004843m.g, Carubv10004868m.g, Carubv10004875m.g, Carubv10004892m.g, Carubv10004894m.g, Carubv10004988m.g, Carubv10005037m.g, Carubv10005397m.g, Carubv10005440m.g, Carubv10005688m.g,
Carubv10005732m.g, Carubv10005776m.g, Carubv10005820m.g, Carubv10005834m.g, Carubv10006085m.g, Carubv10006103m.g, Carubv10006123m.g, Carubv10006173m.g, Carubv10006577m.g, Carubv10006613m.g, Carubv10006636m.g, Carubv10006719m.g, Carubv10006781m.g, Carubv10006783m.g, Carubv10006806m.g, Carubv10006972m.g, Carubv10007308m.g, Carubv10007385m.g, Carubv10007485m.g, Carubv10007494m.g, Carubv10007515m.g, Carubv10007522m.g, Carubv10007529m.g, Carubv10007686m.g, Carubv10007711m.g,
Carubv10007821m.g, Carubv10008086m.g, Carubv10008191m.g, Carubv10008195m.g, Carubv10008209m.g, Carubv10008290m.g, Carubv10008327m.g, Carubv10008392m.g, Carubv10008466m.g, Carubv10008522m.g, Carubv10008592m.g, Carubv10008725m.g, Carubv10008856m.g, Carubv10008874m.g, Carubv10009053m.g, Carubv10009347m.g, Carubv10009419m.g, Carubv10009554m.g, Carubv10009576m.g, Carubv10009580m.g, Carubv10009622m.g, Carubv10009627m.g, Carubv10009749m.g, Carubv10009976m.g, Carubv10009987m.g,
Carubv10009989m.g, Carubv10010252m.g, Carubv10010286m.g, Carubv10010498m.g, Carubv10010688m.g, Carubv10010724m.g, Carubv10010732m.g, Carubv10010739m.g, Carubv10010939m.g, Carubv10010940m.g, Carubv10010963m.g, Carubv10010973m.g, Carubv10010976m.g, Carubv10011220m.g, Carubv10011318m.g, Carubv10011444m.g, Carubv10011647m.g, Carubv10011726m.g, Carubv10011741m.g, Carubv10011790m.g, Carubv10011827m.g, Carubv10011845m.g, Carubv10011912m.g, Carubv10011965m.g, Carubv10012102m.g,
Carubv10012146m.g, Carubv10012242m.g, Carubv10012243m.g, Carubv10012261m.g, Carubv10012322m.g, Carubv10012404m.g, Carubv10012513m.g, Carubv10012550m.g, Carubv10012763m.g, Carubv10012854m.g, Carubv10013022m.g, Carubv10013033m.g, Carubv10013090m.g, Carubv10013150m.g, Carubv10013321m.g, Carubv10013337m.g, Carubv10013424m.g, Carubv10013520m.g, Carubv10013583m.g, Carubv10013628m.g, Carubv10013712m.g, Carubv10013714m.g, Carubv10013720m.g, Carubv10013792m.g, Carubv10013819m.g,
Carubv10013828m.g, Carubv10013962m.g, Carubv10014091m.g, Carubv10014295m.g, Carubv10014360m.g, Carubv10014416m.g, Carubv10014457m.g, Carubv10014572m.g, Carubv10014608m.g, Carubv10014660m.g, Carubv10014942m.g, Carubv10014988m.g, Carubv10015018m.g, Carubv10015093m.g, Carubv10015106m.g, Carubv10015114m.g, Carubv10015153m.g, Carubv10015159m.g, Carubv10015202m.g, Carubv10015212m.g, Carubv10015214m.g, Carubv10015238m.g, Carubv10015261m.g, Carubv10015397m.g, Carubv10015435m.g,
Carubv10015437m.g, Carubv10015438m.g, Carubv10015442m.g, Carubv10015514m.g, Carubv10015581m.g, Carubv10015609m.g, Carubv10015735m.g, Carubv10015855m.g, Carubv10015887m.g, Carubv10015902m.g, Carubv10015936m.g, Carubv10015962m.g, Carubv10016016m.g, Carubv10016055m.g, Carubv10016111m.g, Carubv10016268m.g, Carubv10016380m.g, Carubv10016381m.g, Carubv10016463m.g, Carubv10016514m.g, Carubv10016565m.g, Carubv10016624m.g, Carubv10016803m.g, Carubv10016875m.g, Carubv10017073m.g,
Carubv10017125m.g, Carubv10017140m.g, Carubv10017197m.g, Carubv10017204m.g, Carubv10017263m.g, Carubv10017334m.g, Carubv10017388m.g, Carubv10017399m.g, Carubv10017405m.g, Carubv10017407m.g, Carubv10017456m.g, Carubv10017488m.g, Carubv10017536m.g, Carubv10017566m.g, Carubv10017712m.g, Carubv10017750m.g, Carubv10017773m.g, Carubv10017806m.g, Carubv10017813m.g, Carubv10017889m.g, Carubv10018100m.g, Carubv10018233m.g, Carubv10018343m.g, Carubv10018354m.g, Carubv10018432m.g,
Carubv10018440m.g, Carubv10018481m.g, Carubv10018582m.g, Carubv10018617m.g, Carubv10018618m.g, Carubv10018664m.g, Carubv10018820m.g, Carubv10019209m.g, Carubv10019211m.g, Carubv10019218m.g, Carubv10019282m.g, Carubv10019309m.g, Carubv10019442m.g, Carubv10019543m.g, Carubv10019696m.g, Carubv10019699m.g, Carubv10019718m.g, Carubv10019785m.g, Carubv10019791m.g, Carubv10019794m.g, Carubv10019920m.g, Carubv10019932m.g, Carubv10020138m.g, Carubv10020140m.g, Carubv10020223m.g,
Carubv10020285m.g, Carubv10020371m.g, Carubv10020658m.g, Carubv10020699m.g, Carubv10020833m.g, Carubv10021131m.g, Carubv10021249m.g, Carubv10021256m.g, Carubv10021325m.g, Carubv10021340m.g, Carubv10021375m.g, Carubv10021533m.g, Carubv10021593m.g, Carubv10021600m.g, Carubv10021657m.g, Carubv10021722m.g, Carubv10021755m.g, Carubv10021775m.g, Carubv10021807m.g, Carubv10021900m.g, Carubv10021911m.g, Carubv10021952m.g, Carubv10021995m.g, Carubv10022034m.g, Carubv10022042m.g,
Carubv10022074m.g, Carubv10022166m.g, Carubv10022168m.g, Carubv10022203m.g, Carubv10022305m.g, Carubv10022359m.g, Carubv10022439m.g, Carubv10022516m.g, Carubv10022560m.g, Carubv10022566m.g, Carubv10022586m.g, Carubv10023008m.g, Carubv10023169m.g, Carubv10023223m.g, Carubv10023472m.g, Carubv10023504m.g, Carubv10023632m.g, Carubv10023713m.g, Carubv10023728m.g, Carubv10023757m.g, Carubv10023774m.g, Carubv10023797m.g, Carubv10023811m.g, Carubv10023910m.g, Carubv10023932m.g,
Carubv10023944m.g, Carubv10023982m.g, Carubv10024017m.g, Carubv10024059m.g, Carubv10024103m.g, Carubv10024128m.g, Carubv10024290m.g, Carubv10024298m.g, Carubv10024303m.g, Carubv10024349m.g, Carubv10024400m.g, Carubv10024472m.g, Carubv10024487m.g, Carubv10024555m.g, Carubv10024563m.g, Carubv10024581m.g, Carubv10024758m.g, Carubv10024791m.g, Carubv10024816m.g, Carubv10024894m.g, Carubv10024903m.g, Carubv10024919m.g, Carubv10025118m.g, Carubv10025134m.g, Carubv10025252m.g,
Carubv10025499m.g, Carubv10025631m.g, Carubv10025649m.g, Carubv10025730m.g, Carubv10025762m.g, Carubv10025773m.g, Carubv10025792m.g, Carubv10026133m.g, Carubv10026158m.g, Carubv10026253m.g, Carubv10026499m.g, Carubv10026532m.g, Carubv10026625m.g, Carubv10026694m.g, Carubv10027096m.g, Carubv10027111m.g, Carubv10027117m.g, Carubv10027124m.g, Carubv10027399m.g, Carubv10027408m.g, Carubv10027463m.g, Carubv10027600m.g, Carubv10027629m.g, Carubv10027751m.g, Carubv10027775m.g,
Carubv10027829m.g, Carubv10027879m.g, Carubv10028213m.g, Carubv10028417m.g, Carubv10028418m.g, Carubv10028504m.g, Carubv10028582m.g, Carubv10028662m.g, Carubv10028689m.g

Regulon: Carubv10023302m.g targets
